Organism: Rattus norvegicus

Receptors in cell-cell communication lists:
- Itga1 (Integrin alpha-1): listed by ConnectomeDB2025; inferred from the human pair; PMID 10196235
- Itgb1 (Integrin beta-1): listed by ConnectomeDB2025; inferred from the human pair; PMID 10196235

Ligand: Matn1